2740516.4 (emmamglass/ProbioticsAndWomensHealth): Galactose metabolism
Organism: Pseudomonas ceruminis
5 reactions and 8 genes.
The model file names no subsystems; reactions are grouped by the subsystem or pathway that their identifiers have in BiGG, VMH, KEGG or MetaCyc, so a group may be only a fragment of its pathway.
Gene identifiers with a prefix, such as lrs:PX52LOC_03356, appear to be sequence matches in KEGG and can belong to other species.

reaction | equation | compartment | EC | gene rule | PMID
rxn35560_c: Lactose galactohydrolase | beta-Lactose + H2O ⇌ beta D-Galactose + ALPHA-D-GLUCOSE | cytosol | 3.2.1.108 | lrs:PX52LOC_03356 | -
rxn33488_c: Sucrose Alpha-Glucohydrolase | Sucrose + H2O ⇌ D-Fructose + ALPHA-D-GLUCOSE | cytosol | 3.2.1.10, 3.2.1.20, 3.2.1.26 | hea:HL652_00190 or kpj:N559_3834 | -
rxn33560_c: Stachyose Fructohydrolase | Stachyose + H2O ⇌ Manninotriose + D-Fructose | cytosol | 3.2.1.26 | kpj:N559_3834 | -
rxn31954_c: Raffinose Fructohydrolase | Melitose + H2O ⇌ Melibiose + D-Fructose | cytosol | 3.2.1.26 | kpj:N559_3834 | -
rxn38829_c: 4-epimerase | UDP-glucose ⇌ UDP-galactose | cytosol | 5.1.3.2 | shf:CEQ32_00540 or rhn:AMJ98_PB00041 or sti:Sthe_3214 or ppw:PputW619_2916 or ppw:PputW619_0554 | -